Acarbose and validamycin biosynthesis - Lactococcus petauri
KEGG pathway lpet00525
Organism: Lactococcus petauri (Prokaryotes > Bacteria > Bacilli > Lactococcus)
Genes are placed on KEGG's reference pathway by orthology. The organism may not use every step.
Only part of this genome's gene assignments is listed here.
Class: Metabolism > Biosynthesis of other secondary metabolites

## Reactions
- D-Glucose 1-phosphate => dTDP-glucose. dTTP + D-Glucose 1-phosphate <=> Diphosphate + dTDP-glucose (R02328, EC 2.7.7.24). Catalysed by glucose-1-phosphate thymidylyltransferase: rfbA (lgb_00118).
- dTDP-glucose => dTDP-4-oxo-6-deoxy-D-glucose. dTDP-glucose <=> dTDP-4-oxo-6-deoxy-D-glucose + H2O (R06513, EC 4.2.1.46). Catalysed by dTDP-glucose 4,6-dehydratase: rmlB (lgb_00121).
